# Protein export - Dokdonella aquatica MW10
KEGG pathway daqt03060
Organism: Dokdonella aquatica MW10 (Prokaryotes > Bacteria > other Gammaproteobacteria > Lysobacterales)
The steps and any description are KEGG's general ones. This genome's genes are matched to them by orthology.
Only part of this genome's gene assignments is listed here.
Class: Genetic Information Processing > Folding, sorting and degradation

Genes:
- ffs (ACQQ2N_16880): signal recognition particle 4.5S RNA [K01983]
- secG (ACQQ2N_13110): preprotein translocase subunit SecG [K03075]
